Target: MED1
Organism: Homo sapiens
Evidence: text mining, prediction, high-throughput screens or automatic expansion of pathway diagrams; not curated as such by hand
Identifier: Q15648
Protein name: Mediator of RNA polymerase II transcription subunit 1

Text-mined or predicted regulation:
- CDK1 (Cyclin-dependent kinase 1) acts on MED1 [NetworKIN; PMID 17570479]
- CHEK2 (Serine/threonine-protein kinase Chk2) acts on MED1 [RLIMS-P; PMID 28430840]
- MAPK14 (Mitogen-activated protein kinase 14) acts on MED1 [NetworKIN; PMID 17570479]
- VDR (Vitamin D3 receptor) induces transcription of MED1 [ExTRI; PMID 20520624, 20713445]
- ESR1 (Estrogen receptor) induces transcription of MED1 [ExTRI; PMID 22964581]
- GATA6 (Transcription factor GATA-6) induces transcription of MED1 [ExTRI; PMID 19497978]
- NCOA1 (Nuclear receptor coactivator 1) induces transcription of MED1 [ExTRI; PMID 21593191]
- NCOA3 (Nuclear receptor coactivator 3) induces transcription of MED1 [ExTRI; PMID 21593191]
- NFKB1 complex induces transcription of MED1 [ExTRI; PMID 11981037]
- NFKB1+NFKB2 complex induces transcription of MED1 [ExTRI; PMID 11981037]
- NFKB1+REL complex induces transcription of MED1 [ExTRI; PMID 11981037]
- NFKB1+RELA complex induces transcription of MED1 [ExTRI; PMID 11981037]
- NFKB1+RELB complex induces transcription of MED1 [ExTRI; PMID 11981037]
- NFKB2 complex induces transcription of MED1 [ExTRI; PMID 11981037]
- NFKB2+REL complex induces transcription of MED1 [ExTRI; PMID 11981037]
- NFKB2+RELA complex induces transcription of MED1 [ExTRI; PMID 11981037]
- NFKB2+RELB complex induces transcription of MED1 [ExTRI; PMID 11981037]
- NR1H4 (Bile acid receptor) induces transcription of MED1 [ExTRI; PMID 15187081]
- RARA (Retinoic acid receptor alpha) induces transcription of MED1 [ExTRI; PMID 17641689]
- REL complex induces transcription of MED1 [ExTRI; PMID 11981037]
- RELA complex induces transcription of MED1 [ExTRI; PMID 11981037]
- RELA (Transcription factor p65) induces transcription of MED1 [ExTRI; PMID 23630580]
- RELA+RELB complex induces transcription of MED1 [ExTRI; PMID 11981037]
- RELB complex induces transcription of MED1 [ExTRI; PMID 11981037]
- REL+RELA complex induces transcription of MED1 [ExTRI; PMID 11981037]
- REL+RELB complex induces transcription of MED1 [ExTRI; PMID 11981037]
- STAT3 (Signal transducer and activator of transcription 3) induces transcription of MED1 [ExTRI; PMID 17344214]
- ZFPM1 (Zinc finger protein ZFPM1) induces transcription of MED1 [ExTRI; PMID 20047963]
- Transcription factors without a cited paper, each regulates transcription of MED1: BRCA1, FOXA1, TCF4 [ENCODE-proximal]; CEBPA, ETS1, FOS, HNF4A [PAZAR, DoRothEA confidence D]; GLYR1 [ReMap, DoRothEA confidence D]; LEF1 [JASPAR, ReMap, DoRothEA confidence C]; PPARD, PPARG [RegNetwork, TRED, DoRothEA confidence D]; ZBTB33 [ENCODE-proximal, HOCOMOCO, JASPAR, ReMap, DoRothEA confidence C]
- Phosphorylation at Ser545 by MAPK3 [PhosphoNetworks]; MAPK1 [PhosphoNetworks]
- Phosphorylation at Thr562 by MAPK3 [PhosphoNetworks]; MAPK1 [PhosphoNetworks]
- Phosphorylation at Thr623 by MAPK3 [PhosphoNetworks]; MAPK1 [PhosphoNetworks]
- Phosphorylation at Thr628 by MAPK3 [PhosphoNetworks]; MAPK1 [PhosphoNetworks]
- Phosphorylation at Ser664 by MAPK3 [PhosphoNetworks]
- Phosphorylation at Ser671 by CHEK2 [RLIMS-P; PMID 28430840]
- Phosphorylation at Thr805 by CDK1 [KEA; PMID 17570479]; MAPK14 [KEA; PMID 17570479]; MAPK3 [PhosphoNetworks]; MAPK1 [PhosphoNetworks]
- Phosphorylation at Thr1051 by CDK2 [KEA; PMID 17570479]; MAPK3 [PhosphoNetworks]
- Phosphorylation at Thr1057 by MAPK3 [PhosphoNetworks]; MAPK1 [PhosphoNetworks]
- Phosphorylation at Ser1156 by MAPK3 [PhosphoNetworks]; MAPK1 [PhosphoNetworks]
- Phosphorylation at Ser1192 by MAPK3 [PhosphoNetworks]; MAPK1 [PhosphoNetworks]
- Phosphorylation at Ser1207 by MAPK3 [PhosphoNetworks]; MAPK1 [PhosphoNetworks]
- Phosphorylation at Thr1215 by MAPK3 [PhosphoNetworks]; MAPK1 [PhosphoNetworks]
- Phosphorylation at Ser1223 by MAPK1 [PhosphoNetworks]
- Phosphorylation at Ser1433 by MAPK3 [PhosphoNetworks]; MAPK1 [PhosphoNetworks]
- Phosphorylation at Ser1453 by MAPK3 [PhosphoNetworks]; MAPK1 [PhosphoNetworks]